Organism: Acidithiobacillus ferrooxidans ATCC 23270, genome GCF_000021485.1 (Other_Proteobacteria); 2 of 3 orthologous groups of one pathway present.

- SrkA, Homoserine kinase (COG2334; EC 2.7.1.39): AFE_RS14195 (WP_012537591.1, 310 aa)
- ThrC, Threonine synthase (COG0498; EC 4.2.3.1): AFE_RS02240 (WP_012536159.1, 376 aa)
Not found in this genome: ThrB (COG0083)

Pathway or system: Threonine biosynthesis.
